starch degradation I

Organism: Zea mays Il14H
Source: MaizeGDB_E2P2_Il14H E2P2 pathway table (computationally predicted pathway/genome database)
The source copy stores no step order; order and directions below are inferred from shared metabolites.

Identifier: PWY-842
Synonyms: starch mobilization
Pathway class: Sugar Biosynthesis; Polysaccharide Degradation
Linked pathways: β-D-glucose 6-phosphate -> pentose phosphate pathway -> glycolysis I (from glucose 6-phosphate)
Expected taxonomic range: Embryophyta
Evidence in the reference record: computational

Summary (from the reference record of this pathway):
General Background Plants accumulate and mobilize starch in both photosynthetic tissue (leaves) and non-photosynthetic storage tissues (such as tuber and seed endosperm). In leaves, starch is synthesized during the light period and is degraded during the dark period. In storage tissues, starch is degraded during tuber sprouting and seed germinating. Except for seed endosperm where starch degradation occurs in an acellular tissue, starch degradation generally occurs in the plastids (chloroplast of leaves and amyloplast of tubers) where starch accumulates. Isoforms of the starch degradation enzymes are also found and in many cases abundant in extra-plastidic subcellular locations in leaves and tubers. Their physiological functions are not well understood [PMID 20192737]. About This Pathway This pathway represents the starch degradation route present in the endosperm of cereal crops. Many details of the pathway as well as the relative importance of the four types of enzymes that contribute to this process, namely α-amylases, β-amylases, limit dextran debranching enzymes, and α-glucosidases, are still the subject of investigation and debate [PMID 20192737, 21098673].

Reaction steps:
1. a linear malto-oligosaccharide + H2O <=> β-maltose (EC 3.2.1.2; RXN-15909)
   enzyme: beta-amylase, encoded by Zm00028ab003580, Zm00028ab017260, Zm00028ab023900, Zm00028ab044580, Zm00028ab108620, Zm00028ab121220, Zm00028ab214890, Zm00028ab228450, Zm00028ab315590, Zm00028ab332090, Zm00028ab338710, Zm00028ab348220, Zm00028ab400910, Zm00028ab404710, Zm00028ab404730
2. maltose + H2O => 2 D-glucopyranose (EC 3.2.1.20; RXN-15910)
   enzyme: alpha-glucosidase, encoded by Zm00028ab098720, Zm00028ab146550, Zm00028ab280990, Zm00028ab313510

Genes (19): Zm00028ab003580, Zm00028ab017260, Zm00028ab023900, Zm00028ab044580, Zm00028ab108620, Zm00028ab121220, Zm00028ab214890, Zm00028ab228450, Zm00028ab315590, Zm00028ab332090, Zm00028ab338710, Zm00028ab348220, Zm00028ab400910, Zm00028ab404710, Zm00028ab404730, Zm00028ab098720, Zm00028ab146550, Zm00028ab280990, Zm00028ab313510
